Pinene, camphor and geraniol degradation - Kosakonia oryzae
KEGG pathway kor00907
Organism: Kosakonia oryzae (Prokaryotes > Bacteria > Enterobacteria > Kosakonia)
Genes are placed on KEGG's reference pathway by orthology. The organism may not use every step.
Class: Metabolism > Metabolism of terpenoids and polyketides

## Reactions
  Geraniol => Geranial. Geraniol + NADP+ <=> Geranial + NADPH + H+ (R03581, EC 1.1.1.183). Catalysed by alcohol/geraniol dehydrogenase (NADP+): AWR26_22340.
  3-Hydroxy-3-(4-methylpent-3-en-1-yl)glutaryl-CoA => 7-Methyl-3-oxo-6-octenoyl-CoA. 3-Hydroxy-3-(4-methylpent-3-en-1-yl)glutaryl-CoA <=> 7-Methyl-3-oxo-6-octenoyl-CoA + Acetate (R08090, EC 4.1.3.4). Catalysed by hydroxymethylglutaryl-CoA lyase: AWR26_13055.
  7-Methyl-3-oxo-6-octenoyl-CoA => 5-Methylhex-4-enoyl-CoA. 7-Methyl-3-oxo-6-octenoyl-CoA + CoA <=> 5-Methylhex-4-enoyl-CoA + Acetyl-CoA (R08091, EC 2.3.1.16). Catalysed by acetyl-CoA acyltransferase: fadI (AWR26_07820), fadA (AWR26_23960).
  (2E)-5-Methylhexa-2,4-dienoyl-CoA => 3-Hydroxy-5-methylhex-4-enoyl-CoA. (2E)-5-Methylhexa-2,4-dienoyl-CoA + H2O <=> 3-Hydroxy-5-methylhex-4-enoyl-CoA (R08093, EC 4.2.1.17). Catalysed by 3-hydroxyacyl-CoA dehydrogenase / enoyl-CoA hydratase / 3-hydroxybutyryl-CoA epimerase: fadJ (AWR26_07825); 3-hydroxyacyl-CoA dehydrogenase / enoyl-CoA hydratase / 3-hydroxybutyryl-CoA epimerase / enoyl-CoA isomerase: fadB (AWR26_23955).
  3-Hydroxy-5-methylhex-4-enoyl-CoA => 5-Methyl-3-oxo-4-hexenoyl-CoA. 3-Hydroxy-5-methylhex-4-enoyl-CoA + NAD+ <=> 5-Methyl-3-oxo-4-hexenoyl-CoA + NADH + H+ (R08094, EC 1.1.1.35). Catalysed by 3-hydroxyacyl-CoA dehydrogenase / enoyl-CoA hydratase / 3-hydroxybutyryl-CoA epimerase: fadJ; 3-hydroxyacyl-CoA dehydrogenase / enoyl-CoA hydratase / 3-hydroxybutyryl-CoA epimerase / enoyl-CoA isomerase: fadB.
  5-Methyl-3-oxo-4-hexenoyl-CoA => 3-Methylcrotonyl-CoA. 5-Methyl-3-oxo-4-hexenoyl-CoA + CoA <=> 3-Methylcrotonyl-CoA + Acetyl-CoA (R08095, EC 2.3.1.16). Catalysed by acetyl-CoA acyltransferase: fadI, fadA.
  cis-2-Methyl-5-isopropylhexa-2,5-dienoyl-CoA => 3-Hydroxy-2,6-dimethyl-5-methylene-heptanoyl-CoA. cis-2-Methyl-5-isopropylhexa-2,5-dienoyl-CoA + H2O <=> 3-Hydroxy-2,6-dimethyl-5-methylene-heptanoyl-CoA (R06411, EC 4.2.1.17). Catalysed by 3-hydroxyacyl-CoA dehydrogenase / enoyl-CoA hydratase / 3-hydroxybutyryl-CoA epimerase: fadJ; 3-hydroxyacyl-CoA dehydrogenase / enoyl-CoA hydratase / 3-hydroxybutyryl-CoA epimerase / enoyl-CoA isomerase: fadB.
  trans-2-Methyl-5-isopropylhexa-2,5-dienoyl-CoA => 3-Hydroxy-2,6-dimethyl-5-methylene-heptanoyl-CoA. trans-2-Methyl-5-isopropylhexa-2,5-dienoyl-CoA + H2O <=> 3-Hydroxy-2,6-dimethyl-5-methylene-heptanoyl-CoA (R06412, EC 4.2.1.17). Catalysed by 3-hydroxyacyl-CoA dehydrogenase / enoyl-CoA hydratase / 3-hydroxybutyryl-CoA epimerase: fadJ; 3-hydroxyacyl-CoA dehydrogenase / enoyl-CoA hydratase / 3-hydroxybutyryl-CoA epimerase / enoyl-CoA isomerase: fadB.
  Nerol => cis-Citral. Nerol + NADP+ <=> cis-Citral + NADPH + H+ (R08083, EC 1.1.1.183). Catalysed by alcohol/geraniol dehydrogenase (NADP+): AWR26_22340.
